Peptidoglycan biosynthesis in Sinorhizobium medicae WSM419

Class: Cell wall biogenesis. Proteins placed by automatic annotation (unreviewed entries).

Member: UDP-N-acetylmuramoyl-L-alanine--D-glutamate ligase (EC 6.3.2.9). Genes: murD (Smed_2084, A6UB87)
  UDP-N-acetyl-alpha-D-muramoyl-L-alanine + D-glutamate + ATP = UDP-N-acetyl-alpha-D-muramoyl-L-alanyl-D-glutamate + ADP + phosphate + H(+) [RHEA:16429]
Member: UDP-N-acetylmuramoyl-L-alanyl-D-glutamate--2,6-diaminopimelate ligase (EC 6.3.2.13). Genes: murE (Smed_2087, A6UB90)
  UDP-N-acetyl-alpha-D-muramoyl-L-alanyl-D-glutamate + meso-2,6-diaminopimelate + ATP = UDP-N-acetyl-alpha-D-muramoyl-L-alanyl-gamma-D-glutamyl-meso-2,6-diaminopimelate + ADP + phosphate + H(+) [RHEA:23676]
Member: peptidoglycan glycosyltransferase (EC 2.4.99.28). Genes: Smed_0203 (A6U5Y2), Smed_0626 (A6U752), Smed_0960 (A6U833), mtgA (Smed_3121, A6UE67), Smed_3388 (A6UEX9), Smed_4628 (A6UIE6)
  [GlcNAc-(1->4)-Mur2Ac(oyl-L-Ala-gamma-D-Glu-L-Lys-D-Ala-D-Ala)](n)-di-trans,octa-cis-undecaprenyl diphosphate + beta-D-GlcNAc-(1->4)-Mur2Ac(oyl-L-Ala-gamma-D-Glu-L-Lys-D-Ala-D-Ala)-di-trans,octa-cis-undecaprenyl diphosphate = [GlcNAc-(1->4)-Mur2Ac(oyl-L-Ala-gamma-D-Glu-L-Lys-D-Ala-D-Ala)](n+1)-di-trans,octa-cis-undecaprenyl diphosphate + di-trans,octa-cis-undecaprenyl diphosphate + H(+) [RHEA:23708]
Member: UDP-N-acetylmuramoyl-tripeptide--D-alanyl-D-alanine ligase (EC 6.3.2.10). Genes: murF (Smed_2086, A6UB89)
  D-alanyl-D-alanine + UDP-N-acetyl-alpha-D-muramoyl-L-alanyl-gamma-D-glutamyl-meso-2,6-diaminopimelate + ATP = UDP-N-acetyl-alpha-D-muramoyl-L-alanyl-gamma-D-glutamyl-meso-2,6-diaminopimeloyl-D-alanyl-D-alanine + ADP + phosphate + H(+) [RHEA:28374]
Other members. Genes: murJ (Smed_0032, A6U5G2), Smed_0397 (A6U6H4), Smed_0398 (A6U6H5), Smed_0524 (A6U6V0), Smed_0575 (A6U701), Smed_0815 (A6U7P1), Smed_0922 (A6U7Z7), Smed_1273 (A6U8Z3), Smed_1293 (A6U913), Smed_1575 (A6U9T6), Smed_1958 (A6UAW2), Smed_2125 (A6UBC8), Smed_2569 (A6UCL9), Smed_3271 (A6UEL5), Smed_4192 (A6UH67), Smed_4193 (A6UH68), Smed_4348 (A6UHM3), Smed_4890 (A6UJ44)
